A pathway in Gallus gallus.

Steps of the pathway (the order is not curated; it follows the arrows of the diagram):
1. (AXIN1, GSK3B) inhibits CTNNB1
2. MAP3K1:MAP3K4:AXIN1:RHOA:GADD45G:ROCK1 complex stimulates SRY
3. MAP3K1:MAP3K4:AXIN1:RHOA:GADD45G:ROCK1 complex stimulates MAPK3
4. SRY stimulates SOX9
5. SOX9 stimulates (FGFR2, FGF9)
6. SOX9 leads to Male development
7. SOX9 inhibits CTNNB1
8. (FGFR2, FGF9) stimulates SOX9
9. (MAPK3, MAPK11) inhibits CTNNB1
10. FRAT1 inhibits GSK3B
11. ROCK1 inhibits SOX9
12. MAP3K1 stimulates (MAPK11, MAPK3)
13. MAPK3 inhibits SOX9
14. MAPK11 stimulates CTNNB1
15. CTNNB1 stimulates FOXL2
16. CTNNB1 leads to Female development
17. FOXL2 inhibits SOX9
18. FOXL2 leads to Female development
19. WNT4 stimulates CTNNB1

Gene products (15): MAPK3, WNT4, MAP3K4, ROCK1, MAP3K1, FGFR2, AXIN1, RHOA, SOX9, FOXL2, MAPK11, GSK3B, GADD45G, CTNNB1, FGF9

This is the pathway: MAP3K1 role in promoting and blocking gonadal determination
Organism: Gallus gallus. WikiPathways WP4872.
This pathway was inferred from Homo sapiens pathway WP4872.gpml (WP4872_r135856) with a 92.0% conversion rate.
Classified as: 46 XX gonadal dysgenesis; signaling pathway pertinent to development; 46,XY sex reversal; gonadal dysgenesis; signaling pathway

This pathway summarizes the differential signaling in sex development in the human fetus. Disorders of sex development can derive from dysfunction of one or more genes in this pathway.

Diagram labels: Male development; Normal phosphorylation; Female development; Hyper phosphorylation
References:
- Ostrer H (2014) Disorders of sex development (DSDs): an update. J Clin Endocrinol Metab. PMID 24758178